Organism: Cardamine hirsuta
Source: MapMan bin assignment (PLAZA 5.0)

Methylated binding component SUVH1/3 (2):
CARHR066070, CARHR208320

Chaperone component DNAJ1/2 (3):
CARHR048690, CARHR144270, CARHR278300

MapMan bin: Chromatin organisation > DNA methylation > RNA-directed DNA methylation (RdDM) pathway > downstream SUVH-DNAJ methylation reader complex
Identifier: 12.5.1.16
Parent bin: Chromatin organisation > DNA methylation > RNA-directed DNA methylation (RdDM) pathway
Child terms with annotated genes: Chromatin organisation > DNA methylation > RNA-directed DNA methylation (RdDM) pathway > downstream SUVH-DNAJ methylation reader complex > methylated DNA binding component SUVH1/3 (2); Chromatin organisation > DNA methylation > RNA-directed DNA methylation (RdDM) pathway > downstream SUVH-DNAJ methylation reader complex > chaperone component DNAJ1/2 (3)
